adenosine deoxyribonucleotides de novo biosynthesis

Organism: Setaria italica
Source: SetariaCyc table of 20230103 (computationally predicted pathway/genome database)

Identifier: PWY-7227
Pathway class: Adenosine Deoxyribonucleotide De Novo Biosynthesis
Part of: superpathway of purine nucleotides de novo biosynthesis I
Linked pathways: ADP -> adenosine ribonucleotides de novo biosynthesis
Evidence in the reference record: experimental

Summary (from the reference record of this pathway):
Once ADP is formed (see adenosine ribonucleotides de novo biosynthesis) it can be converted to the deoxy form, dADP (dADP), by the enzyme ribonucleoside diphosphate reductase. The enzyme can only accept ribonucleoside diphosphates, and is inacative with the mono- or triphosphate forms. dADP is phosphorylated to the DNA precursor dATP (dATP) by the broad-substrate range nucleoside diphosphate kinase.

Steps:
1. ADP + a reduced thioredoxin => dADP + an oxidized thioredoxin + H2O (EC 1.17.4.1; ADPREDUCT-RXN)
   no enzyme is linked to this step in the database
2. ATP + dADP => ADP + dATP (EC 2.7.4.6; DADPKIN-RXN)
   enzyme: nucleoside-diphosphate kinase, encoded by Seita.2G319600, Seita.3G340300, Seita.3G119100, Seita.4G190900, Seita.1G295400, Seita.1G201100, Seita.9G319200

Genes (7): Seita.2G319600, Seita.3G340300, Seita.3G119100, Seita.4G190900, Seita.1G295400, Seita.1G201100, Seita.9G319200
